Quinolate metabolism in Helopsaltes ochotensis

Class: Secondary metabolite metabolism. Proteins placed by automatic annotation (unreviewed entries).

Member: aminocarboxymuconate-semialdehyde decarboxylase (EC 4.1.1.45). Genes: Acmsd (LOCOCH_R09495, A0A7L1RCR8)
  (2Z,4Z)-2-amino-3-carboxymuconate 6-semialdehyde + H(+) = 2-aminomuconate 6-semialdehyde + CO2 [RHEA:16557]
